Vesicle trafficking > ER export trafficking > protein cargo receptor activities > P24 GPI-anchor protein cargo receptor complex
Physcomitrium patens, MapMan bin assignment (PLAZA 5.0)

Identifier: 22.1.2.1
Parent bin: Vesicle trafficking > ER export trafficking > protein cargo receptor activities
Child terms with annotated genes: Vesicle trafficking > ER export trafficking > protein cargo receptor activities > P24 GPI-anchor protein cargo receptor complex > component p24-beta (6); Vesicle trafficking > ER export trafficking > protein cargo receptor activities > P24 GPI-anchor protein cargo receptor complex > component p24-delta (2)

Vesicle trafficking > ER export trafficking > protein cargo receptor activities > P24 GPI-anchor protein cargo receptor complex > component p24-beta (6):
LOC112283241, LOC112277915, Pp3c8_13480, LOC112277185, LOC112273983, Pp3c3_12320

Vesicle trafficking > ER export trafficking > protein cargo receptor activities > P24 GPI-anchor protein cargo receptor complex > component p24-delta (2):
LOC112286240, LOC112286352
